A KEGG organism pathway
Organism: Streptomyces viridosporus (Prokaryotes > Bacteria > Actinomycetota > Streptomyces)
Derived from the reference map by orthology, which does not show that the pathway is active here.

[Reactions]
- 2,3-Dihydroxybenzoate => Enterochelin. 6 ATP + 3 2,3-Dihydroxybenzoate + 3 L-Serine <=> Enterochelin + 6 AMP + 6 Diphosphate (R07644, EC 6.3.2.14). Catalysed by 2,3-dihydroxybenzoate---[aryl-carrier protein] ligase: CP969_01520.

The pathway described above: Biosynthesis of siderophore group nonribosomal peptides - Streptomyces viridosporus
KEGG pathway svd01053
Class: Metabolism > Metabolism of terpenoids and polyketides
